A KEGG organism pathway
Organism: Bacteroides uniformis (Prokaryotes > Bacteria > Bacteroidota > Bacteroides)
Genes are placed on KEGG's reference pathway by orthology. The organism may not use every step.

Reaction sequence 1
1) UDP-glucose => UDP-glucuronate. UDP-glucose + H2O + 2 NAD+ <=> UDP-glucuronate + 2 NADH + 2 H+ (R00286, EC 1.1.1.22). Catalysed by UDPglucose 6-dehydrogenase: Bun01g_27780, Bun01g_28920.
2) UDP-glucuronate <=> UDP-D-galacturonate (R01385, EC 5.1.3.6). Catalysed by UDP-glucuronate 4-epimerase: Bun01g_28930.

Further reactions
beta-D-Glucuronoside => D-Glucuronate. H2O + beta-D-Glucuronoside <=> D-Glucuronate + Alcohol (R01478, EC 3.2.1.31). Catalysed by beta-glucuronidase: uidA (Bun01g_01060).
L-Ribulose 5-phosphate <=> D-Xylulose 5-phosphate (R05850, EC 5.1.3.4). Catalysed by L-ribulose-5-phosphate 4-epimerase: araD (Bun01g_21780).

Name of this pathway: Ascorbate and aldarate metabolism - Bacteroides uniformis
KEGG pathway bun00053
Class: Metabolism > Carbohydrate metabolism

Modules complete in this genome
UDP-GlcA/GalA biosynthesis, UDP-Glc => UDP-GlcA => UDP-GalA (M00999)
